L-valine biosynthesis in Niveomyces insectorum RCEF 264

Class: Amino-acid biosynthesis. Proteins placed by automatic annotation (unreviewed entries).

Sub-pathway: L-valine from pyruvate
Step 1 of 4: acetolactate synthase (EC 2.2.1.6). Genes: SPI_03015 (A0A167X007)
  2 pyruvate + H(+) = (2S)-2-acetolactate + CO2 [RHEA:25249]
Step 2 of 4: ketol-acid reductoisomerase (NADP(+)) (EC 1.1.1.86); ketol-acid reductoisomerase [NAD(P)(+)] (EC 1.1.1.383). Genes: SPI_00306 (A0A168A0U6)
  (2R)-2,3-dihydroxy-3-methylbutanoate + NADP(+) = (2S)-2-acetolactate + NADPH + H(+) [RHEA:22068]
  (2R,3R)-2,3-dihydroxy-3-methylpentanoate + NADP(+) = (S)-2-ethyl-2-hydroxy-3-oxobutanoate + NADPH + H(+) [RHEA:13493]
Step 3 of 4: dihydroxy-acid dehydratase (EC 4.2.1.9). Genes: SPI_02105 (A0A162KAQ3)
  (2R)-2,3-dihydroxy-3-methylbutanoate = 3-methyl-2-oxobutanoate + H2O [RHEA:24809]
  (2R,3R)-2,3-dihydroxy-3-methylpentanoate = (S)-3-methyl-2-oxopentanoate + H2O [RHEA:27694]
Step 3 of 4: dihydroxy-acid dehydratase (EC 4.2.1.9). Genes: SPI_07523 (A0A167PCG2)
  (2R,3R)-2,3-dihydroxy-3-methylpentanoate = (S)-3-methyl-2-oxopentanoate + H2O [RHEA:27694]
  (2R)-2,3-dihydroxy-3-methylbutanoate = 3-methyl-2-oxobutanoate + H2O [RHEA:24809]

Not placed at a step:
Other members. Genes: SPI_08154 (A0A167NUG5)
